Efferocytosis - Pseudomonas hamedanensis
KEGG pathway phv04148
Organism: Pseudomonas hamedanensis (Prokaryotes > Bacteria > other Gammaproteobacteria > Pseudomonas)
Derived from the reference map by orthology, which does not show that the pathway is active here.
Only part of this genome's gene assignments is listed here.
Class: Cellular Processes > Transport and catabolism

Genes
- petA (HU739_024130): ubiquinol-cytochrome c reductase iron-sulfur subunit [K00411; EC 7.1.1.8]
- HU739_013475: type III PLP-dependent enzyme [K01581; EC 4.1.1.17]
